Organism: Citrobacter telavivensis. Proteins placed by automatic annotation (unreviewed entries).

Sub-pathway: 5-phospho-alpha-D-ribose 1-diphosphate from D-ribose 5-phosphate (route I)
Step 1 of 1: ribose-phosphate diphosphokinase (EC 2.7.6.1). Genes: prs (GBB84_05360, A0A6L5E774)
  D-ribose 5-phosphate + ATP = 5-phospho-alpha-D-ribose 1-diphosphate + AMP + H(+) [RHEA:15609]

Sub-pathway: 5-phospho-alpha-D-ribose 1-diphosphate from D-ribose 5-phosphate (route II)
Step 3 of 3: ribose 1,5-bisphosphate phosphokinase (EC 2.7.4.23). Genes: phnN (GBB84_21030, A0A6L5EDZ3)
  alpha-D-ribose 1,5-bisphosphate + ATP = 5-phospho-alpha-D-ribose 1-diphosphate + ADP [RHEA:20109]

Not placed at a step:
Member: phosphopentomutase (EC 5.4.2.7). Genes: deoB (GBB84_04380, A0A6L5E547)
  2-deoxy-alpha-D-ribose 1-phosphate = 2-deoxy-D-ribose 5-phosphate [RHEA:27658]
  alpha-D-ribose 1-phosphate = D-ribose 5-phosphate [RHEA:18793]

Pathway: 5-phospho-alpha-D-ribose 1-diphosphate biosynthesis (metabolic intermediate biosynthesis) in Citrobacter telavivensis.
